Target: Ctdspl
Organism: Rattus norvegicus (translated from human by orthology)
Identifier: M0R4W4

Regulation collected from pathway and interaction resources:
1. Cdk9 (Cyclin-dependent kinase 9) acts on Ctdspl [HPRD, PhosphoPoint; PMID 10617616, 11145967, 11278802, 11572868, 11884399, 12052871, 15009212]
2. Myc (Myc proto-oncogene protein) activates Ctdspl [SPIKE; PMID 17093053]
3. A0A0G2JSI8 regulates transcription of Ctdspl [HTRIdb; PMID 20610535]
4. Binding partners, no direction known: Cdca3 [HINT, HuRI, IntAct; PMID 27880917, 33961781, 32296183]